XMP biosynthesis via salvage pathway in Virgibacillus phasianinus

Class: Purine metabolism. Proteins placed by automatic annotation (unreviewed entries).

Sub-pathway: XMP from xanthine
Step 1 of 1: xanthine phosphoribosyltransferase (EC 2.4.2.22). Genes: xpt (CFK37_17540, A0A220U783)
  XMP + diphosphate = xanthine + 5-phospho-alpha-D-ribose 1-diphosphate [RHEA:10800]
